AMP biosynthesis via salvage pathway in Terasakiella magnetica

Class: Purine metabolism. Proteins placed by automatic annotation (unreviewed entries).

Sub-pathway: AMP from ADP
Step 1 of 1: adenylate kinase (EC 2.7.4.3). Genes: adk (MTBPR1_10525, A0A1C3RDF5)
  AMP + ATP = 2 ADP [RHEA:12973]

Sub-pathway: AMP from adenine
Step 1 of 1: adenine phosphoribosyltransferase (EC 2.4.2.7). Genes: apt (MTBPR1_70061, A0A1C3RKT7)
  AMP + diphosphate = 5-phospho-alpha-D-ribose 1-diphosphate + adenine [RHEA:16609]
